Organism: Triticum aestivum
Source: MapMan bin assignment (PLAZA 5.0)

Genes assigned to this bin (3):
- LOC123095041 (serine/threonine receptor-like kinase NFP)
- LOC123100128 (serine/threonine receptor-like kinase NFP)
- LOC123081748 (serine/threonine receptor-like kinase NFP)

MapMan bin: External stimuli response > symbiont > symbiosis signalling pathway > LysM receptor kinase (NFR5/NFP)
Identifier: 26.10.1.2
Parent bin: External stimuli response > symbiont > symbiosis signalling pathway
